Homologous recombination - Streptomyces camelliae
KEGG pathway scaj03440
Organism: Streptomyces camelliae (Prokaryotes > Bacteria > Actinomycetota > Streptomyces)
Genes are placed on KEGG's reference pathway by orthology. The organism may not use every step.
Class: Genetic Information Processing > Replication and repair

Homologous recombination (HR) is essential for the accurate repair of DNA double-strand breaks (DSBs), potentially lethal lesions. HR takes place in the late S-G2 phase of the cell cycle and involves the generation of a single-stranded region of DNA, followed by strand invasion, formation of a Holliday junction, DNA synthesis using the intact strand as a template, branch migration and resolution. It is investigated that RecA/Rad51 family proteins play a central role. The breast cancer susceptibility protein Brca2 and the RecQ helicase BLM (Bloom syndrome mutated) are tumor suppressors that maintain genome integrity, at least in part, through HR.

Genes:
* O1G22_11805: polyribonucleotide nucleotidyltransferase [K00962; EC 2.7.7.8]
* ruvC (O1G22_34195): (GenBank) crossover junction endodeoxyribonuclease RuvC [K01159; EC 3.1.21.10]
* dnaB (O1G22_21260): (GenBank) replicative DNA helicase [K02314; EC 5.6.2.3]
* dnaG (O1G22_28705): (GenBank) DNA primase [K02316; EC 2.7.7.101]
* polA (O1G22_31285): (GenBank) DNA polymerase I [K02335; EC 2.7.7.7]
* dnaE (O1G22_30890): (GenBank) DNA polymerase III subunit alpha [K02337; EC 2.7.7.7]
* dnaE (O1G22_42465): (GenBank) DNA polymerase III subunit alpha [K02337; EC 2.7.7.7]
* O1G22_16030: DNA polymerase III subunit beta [K02338; EC 2.7.7.7]
* dnaN (O1G22_21100): (GenBank) DNA polymerase III subunit beta [K02338; EC 2.7.7.7]
* holA (O1G22_28220): (GenBank) DNA polymerase III subunit delta [K02340; EC 2.7.7.7]
* O1G22_18925: DNA polymerase III subunit delta' [K02341; EC 2.7.7.7]
* O1G22_09800: 3'-5' exonuclease [K02342; EC 2.7.7.7]
* O1G22_32430: DEDDh family exonuclease [K02342; EC 2.7.7.7]
* O1G22_34120: 3'-5' exonuclease [K02342; EC 2.7.7.7]
* O1G22_21885: DNA polymerase III subunit gamma and tau [K02343; EC 2.7.7.7]
* ruvB (O1G22_34205): (GenBank) Holliday junction branch migration DNA helicase RuvB [K03551; EC 5.6.2.4]
* recA (O1G22_11525): recombination protein RecA [K03553]
* recX (O1G22_11520): regulatory protein [K03565]
* O1G22_27140: ATP-dependent RecD-like DNA helicase [K03581; EC 3.1.11.5]
* recO (O1G22_28470): DNA repair protein RecO (recombination protein O) [K03584]
* recF (O1G22_21090): DNA replication and repair protein RecF [K03629]
* recN (O1G22_32715): DNA repair protein RecN (Recombination protein N) [K03631]
* O1G22_11280: RecQ family ATP-dependent DNA helicase [K03654; EC 5.6.2.4]
* recQ (O1G22_17615): (GenBank) DNA helicase RecQ [K03654; EC 5.6.2.4]
* O1G22_12675: helicase-related protein [K03655; EC 5.6.2.4]
* O1G22_14690: ATP-dependent DNA helicase UvrD2 [K03657; EC 5.6.2.4]
* O1G22_14715: UvrD-helicase domain-containing protein [K03657; EC 5.6.2.4]
* pcrA (O1G22_16545): (GenBank) DNA helicase PcrA [K03657; EC 5.6.2.4]
* O1G22_34425: primosomal protein N' [K04066; EC 5.6.2.4]
